L-phenylalanine degradation in Rhinopithecus roxellana

Class: Amino-acid degradation. Proteins placed by automatic annotation (unreviewed entries).

Sub-pathway: acetoacetate and fumarate from L-phenylalanine
Step 1 of 6: phenylalanine 4-monooxygenase (EC 1.14.16.1). Genes: PAH (A0A2K6QV23)
  (6R)-L-erythro-5,6,7,8-tetrahydrobiopterin + L-phenylalanine + O2 = (4aS,6R)-4a-hydroxy-L-erythro-5,6,7,8-tetrahydrobiopterin + L-tyrosine [RHEA:20273]
Step 2 of 6: tyrosine transaminase (EC 2.6.1.5); aromatic-amino-acid transaminase (EC 2.6.1.57). Genes: TAT (A0A2K6Q2I8)
  L-tyrosine + 2-oxoglutarate = 3-(4-hydroxyphenyl)pyruvate + L-glutamate [RHEA:15093]
Step 4 of 6: homogentisate 1,2-dioxygenase (EC 1.13.11.5). Genes: HGD (A0A2K6P4T9)
  homogentisate + O2 = 4-maleylacetoacetate + H(+) [RHEA:15449]
Step 5 of 6: maleylacetoacetate isomerase (EC 5.2.1.2). Genes: GSTZ1 (A0A2K6QTA9)
  4-maleylacetoacetate = 4-fumarylacetoacetate [RHEA:14817]
Step 5 of 6: maleylacetoacetate isomerase (EC 5.2.1.2); glutathione transferase (EC 2.5.1.18). Genes: GSTZ1 (A0A2K6QT86)
  4-maleylacetoacetate = 4-fumarylacetoacetate [RHEA:14817]
  RX + glutathione = an S-substituted glutathione + a halide anion + H(+) [RHEA:16437]
Step 6 of 6: fumarylacetoacetase (EC 3.7.1.2). Genes: FAH (A0A2K6NMZ8)
  4-fumarylacetoacetate + H2O = acetoacetate + fumarate + H(+) [RHEA:10244]
